Organism: Trichophyton soudanense CBS 452.61. Proteins placed by automatic annotation (unreviewed entries).

Sub-pathway: (R)-lactate from methylglyoxal
Step 1 of 2: lactoylglutathione lyase (EC 4.4.1.5). Genes: H105_04999 (A0A022XRS5)
  (R)-S-lactoylglutathione = methylglyoxal + glutathione [RHEA:19069]
Step 2 of 2: hydroxyacylglutathione hydrolase (EC 3.1.2.6). Genes: H105_00138 (A0A022Y8N5)
  an S-(2-hydroxyacyl)glutathione + H2O = a 2-hydroxy carboxylate + glutathione + H(+) [RHEA:21864]

Pathway: methylglyoxal degradation (secondary metabolite metabolism) in Trichophyton soudanense CBS 452.61.
